# Chromatin organisation > nucleosome remodeling > SWR1 chromatin remodeling complex > ATPase component PIE1

Organism: Panicum hallii
Source: MapMan bin assignment (PLAZA 5.0)

Genes assigned to this bin (1):
- Pahal.1G353800

Identifier: 12.4.4.1
Parent bin: Chromatin organisation > nucleosome remodeling > SWR1 chromatin remodeling complex
